Wybutosine-tRNA(Phe) biosynthesis in Candida dubliniensis CD36

Class: tRNA modification. Proteins placed by automatic annotation (unreviewed entries).

Member: tRNA 4-demethylwyosine synthase (AdoMet-dependent) (EC 4.1.3.44). Genes: Cd36_62480 (B9WIU1)
  N(1)-methylguanosine(37) in tRNA(Phe) + pyruvate + S-adenosyl-L-methionine = 4-demethylwyosine(37) in tRNA(Phe) + 5'-deoxyadenosine + L-methionine + CO2 + H2O [RHEA:36347]
Member: tRNA(Phe) (4-demethylwyosine(37)-C(7)) aminocarboxypropyltransferase (EC 2.5.1.114). Genes: Cd36_85820 (B9WEG9)
  4-demethylwyosine(37) in tRNA(Phe) + S-adenosyl-L-methionine = 4-demethyl-7-[(3S)-3-amino-3-carboxypropyl]wyosine(37) in tRNA(Phe) + S-methyl-5'-thioadenosine + H(+) [RHEA:36355]
Member: tRNA(Phe) [7-(3-amino-3-carboxypropyl)wyosine(37)-O]-methyltransferase (EC 2.1.1.290); tRNA(Phe) {7-[3-amino-3-(methoxycarbonyl)propyl]wyosine(37)-N}-methoxycarbonyltransferase (EC 2.3.1.231). Genes: Cd36_01080 (B9W6R4)
  7-[(3S)-3-amino-3-carboxypropyl]wyosine(37) in tRNA(Phe) + S-adenosyl-L-methionine = 7-[(3S)-(3-amino-3-methoxycarbonyl)propyl]wyosine(37) in tRNA(Phe) + S-adenosyl-L-homocysteine [RHEA:36903]
  7-[(3S)-(3-amino-3-methoxycarbonyl)propyl]wyosine(37) in tRNA(Phe) + S-adenosyl-L-methionine + CO2 = wybutosine(37) in tRNA(Phe) + S-adenosyl-L-homocysteine + 2 H(+) [RHEA:37119]
